Organism: Marinitenerispora sediminis. Proteins placed by automatic annotation (unreviewed entries).

Sub-pathway: alpha-ribazole from 5,6-dimethylbenzimidazole
Step 1 of 2: nicotinate-nucleotide--dimethylbenzimidazole phosphoribosyltransferase (EC 2.4.2.21). Genes: cobT (DEF24_16625, A0A368T3F4)
  5,6-dimethylbenzimidazole + nicotinate beta-D-ribonucleotide = alpha-ribazole 5'-phosphate + nicotinate + H(+) [RHEA:11196]

Pathway: alpha-ribazole biosynthesis (nucleoside biosynthesis) in Marinitenerispora sediminis.
